Organism: Arabidopsis thaliana
Source: MapMan bin assignment (PLAZA 5.0)

Genes assigned to this bin (1):
- AT3G25660 (Amidase family protein)

MapMan bin: Protein biosynthesis > aminoacyl-tRNA synthetase activities > glutamyl-tRNA-dependent amidotransferase complex > component GatA
Identifier: 17.2.8.1
Parent bin: Protein biosynthesis > aminoacyl-tRNA synthetase activities > glutamyl-tRNA-dependent amidotransferase complex
